Organism: Marchantia polymorpha
Source: MapMan bin assignment (MapMan store resource 538)

Genes assigned to this bin (1):
- mapoly0012s0164

MapMan bin: Vesicle trafficking > retrograde trafficking > Retromer-mediated protein recycling > Retromer complex > component VPS26c
Identifier: 22.2.4.1.4
Parent bin: Vesicle trafficking > retrograde trafficking > Retromer-mediated protein recycling > Retromer complex
